Organism: Pan troglodytes

Receptors in cell-cell communication lists:
- LRP1: listed by ConnectomeDB2025; inferred from the human pair; PMID 7721852

Ligand: LIPC